Organism: Melittangium boletus DSM 14713. Proteins placed by automatic annotation (unreviewed entries).

Member: 3-hydroxyacyl-CoA dehydrogenase (EC 1.1.1.35). Genes: MEBOL_005463 (A0A250IJK9), MEBOL_005626 (A0A250ILP3)
  a (3S)-3-hydroxyacyl-CoA + NAD(+) = a 3-oxoacyl-CoA + NADH + H(+) [RHEA:22432]

Pathway: fatty acid beta-oxidation (lipid metabolism) in Melittangium boletus DSM 14713.
